Clusters of the STRING functional association network
Organism: Oryza punctata

Mixed, incl. Transcription factor AIG1-like, and TAZ zinc finger, present in p300 and CBP: A0A0E0JED3, A0A0E0JS30, A0A0E0K1J4, A0A0E0KKL1, A0A0E0KKY1, A0A0E0LPM4
Mixed, incl. Transcription factor AIG1-like, and Protein-arginine omega-N asymmetric methyltransferase activity: A0A0E0K7Y3, A0A0E0KL14, A0A0E0L1I7, A0A0E0LA88, A0A0E0LVY7, A0A0E0M248
Mixed, incl. Probable metalloprotease EGY1-like, and Transcription factor S-II (TFIIS), central domain: A0A0E0JDW4, A0A0E0JPN4, A0A0E0JX64, A0A0E0KK12, A0A0E0KYJ4, A0A0E0LD60, A0A0E0LUK9, A0A0E0M8C6, A0A0E0MCG0, A0A0E0MCG1
Probable metalloprotease EGY1-like, and Sulfite exporter TauE/SafE: A0A0E0JDW4, A0A0E0JPN4, A0A0E0KK12, A0A0E0LD60, A0A0E0LUK9
ISWI-type complex, and Isw1/2, N-terminal: A0A0E0JX64, A0A0E0KYJ4, A0A0E0M8C6, A0A0E0MCG0, A0A0E0MCG1
Mostly uncharacterized, incl. Glyoxal oxidase N-terminus, and Zinc finger, TAZ-type: A0A0E0JEM9, A0A0E0JGZ2, A0A0E0JGZ4, A0A0E0JMD3, A0A0E0JPH1, A0A0E0JSE8, A0A0E0JTV5, A0A0E0JVA9, A0A0E0JYA7, A0A0E0K1Y3, A0A0E0K7L2, A0A0E0KDF6, A0A0E0KJP9, A0A0E0KLV9, A0A0E0L1F3, A0A0E0L5M7, A0A0E0LFP0, A0A0E0LHI3, A0A0E0LP65, A0A0E0LTC7, A0A0E0LVF4, A0A0E0LY87, A0A0E0M0T9, A0A0E0M0U1, A0A0E0M937, A0A0E0MBL6, A0A0E0MCW5, A0A0E0MIJ3
Mixed, incl. Glyoxal oxidase N-terminus, and Zinc finger, TAZ-type: A0A0E0JEM9, A0A0E0JGZ2, A0A0E0JGZ4, A0A0E0JMD3, A0A0E0JPH1, A0A0E0JSE8, A0A0E0JTV5, A0A0E0JVA9, A0A0E0K1Y3, A0A0E0KDF6, A0A0E0KJP9, A0A0E0KLV9, A0A0E0L1F3, A0A0E0L5M7, A0A0E0LHI3, A0A0E0LP65, A0A0E0LVF4, A0A0E0LY87, A0A0E0M0T9, A0A0E0M0U1, A0A0E0M937, A0A0E0MCW5
Mixed, incl. Glyoxal oxidase N-terminus, and Zinc finger, TAZ-type: A0A0E0JMD3, A0A0E0JSE8, A0A0E0JTV5, A0A0E0JVA9, A0A0E0K1Y3, A0A0E0KDF6, A0A0E0KJP9, A0A0E0KLV9, A0A0E0L1F3, A0A0E0L5M7, A0A0E0LHI3, A0A0E0LP65, A0A0E0M0T9, A0A0E0M0U1, A0A0E0M937, A0A0E0MCW5
Mixed, incl. Glyoxal oxidase N-terminus, and Zinc finger, TAZ-type: A0A0E0JMD3, A0A0E0JSE8, A0A0E0JTV5, A0A0E0JVA9, A0A0E0K1Y3, A0A0E0KLV9, A0A0E0L1F3, A0A0E0L5M7, A0A0E0LHI3, A0A0E0M937, A0A0E0MCW5
Mixed, incl. Zinc finger, TAZ-type, and NAD transmembrane transport: A0A0E0JSE8, A0A0E0JVA9, A0A0E0K1Y3, A0A0E0L1F3, A0A0E0L5M7, A0A0E0M937
Mostly uncharacterized, incl. Cellular process involved in reproduction in multicellular organism, and PGG domain: A0A0E0JD88, A0A0E0JDB1, A0A0E0JDC6, A0A0E0JE71, A0A0E0JI52, A0A0E0JJG8, A0A0E0JLJ5, A0A0E0JNK2, A0A0E0K372, A0A0E0K7L9, A0A0E0KB78, A0A0E0KE13, A0A0E0KF12, A0A0E0KH47, A0A0E0KKI0, A0A0E0KMA8, A0A0E0KNZ7, A0A0E0KPF2, A0A0E0KPJ9, A0A0E0L3I5, A0A0E0L4A9, A0A0E0L755, A0A0E0LAI1, A0A0E0LAK9, A0A0E0LCL6, A0A0E0LIU7, A0A0E0LKD8, A0A0E0LLB5, A0A0E0LMS7, A0A0E0LMZ4, A0A0E0LQQ6, A0A0E0LS87, A0A0E0LX58, A0A0E0LZZ1, A0A0E0M024, A0A0E0M1T0, A0A0E0M317, A0A0E0M343, A0A0E0MAR2, A0A0E0MAR7, A0A0E0MAS0, A0A0E0MGC0, A0A0E0MIF0, A0A0E0MNN4
Glyoxal oxidase N-terminus, and MAC/Perforin domain: A0A0E0JMD3, A0A0E0JTV5, A0A0E0KLV9, A0A0E0LHI3, A0A0E0MCW5
Mostly uncharacterized, incl. delta4-3-oxosteroid 5beta-reductase activity, and Response to chitin: A0A0E0JD88, A0A0E0JDC6, A0A0E0JE71, A0A0E0JJG8, A0A0E0KB78, A0A0E0KE13, A0A0E0KF12, A0A0E0KH47, A0A0E0KMA8, A0A0E0KNZ7, A0A0E0KPF2, A0A0E0L3I5, A0A0E0L4A9, A0A0E0L755, A0A0E0LAK9, A0A0E0LCL6, A0A0E0LIU7, A0A0E0LKD8, A0A0E0LLB5, A0A0E0LMS7, A0A0E0LMZ4, A0A0E0LX58, A0A0E0M024, A0A0E0M1T0, A0A0E0M317, A0A0E0M343, A0A0E0MAR2, A0A0E0MGC0, A0A0E0MNN4
Mostly uncharacterized, incl. Response to chitin, and OST-HTH/LOTUS domain: A0A0E0JD88, A0A0E0JDC6, A0A0E0JE71, A0A0E0JJG8, A0A0E0KB78, A0A0E0KE13, A0A0E0KF12, A0A0E0KH47, A0A0E0KMA8, A0A0E0KPF2, A0A0E0L4A9, A0A0E0L755, A0A0E0LAK9, A0A0E0LCL6, A0A0E0LIU7, A0A0E0LKD8, A0A0E0LMS7, A0A0E0LX58, A0A0E0M024, A0A0E0M1T0, A0A0E0M317, A0A0E0MAR2, A0A0E0MGC0, A0A0E0MNN4
Mostly uncharacterized, incl. Response to chitin, and OST-HTH/LOTUS domain: A0A0E0JD88, A0A0E0JE71, A0A0E0KB78, A0A0E0KE13, A0A0E0KF12, A0A0E0KH47, A0A0E0KPF2, A0A0E0LCL6, A0A0E0LIU7, A0A0E0LMS7, A0A0E0M024, A0A0E0M1T0, A0A0E0M317, A0A0E0MAR2, A0A0E0MGC0, A0A0E0MNN4
Mixed, incl. Major pollen allergen Lol pI, and ABC-transporter, N-terminal domain: A0A0E0K7L2, A0A0E0LFP0, A0A0E0LTC7, A0A0E0MBL6, A0A0E0MIJ3
Mixed, incl. Response to chitin, and OST-HTH/LOTUS domain: A0A0E0KF12, A0A0E0KPF2, A0A0E0LCL6, A0A0E0LMS7, A0A0E0M1T0, A0A0E0MGC0, A0A0E0MNN4
RNA Polymerase II Promoter Escape: A0A0E0JMQ2, A0A0E0JP98, A0A0E0JPZ3, A0A0E0JU13, A0A0E0JUN9, A0A0E0JUZ1, A0A0E0K4M8, A0A0E0K9H0, A0A0E0K9Z6, A0A0E0KA18, A0A0E0KBC4, A0A0E0KGT9, A0A0E0KIT0, A0A0E0KKN5, A0A0E0KLI8, A0A0E0KSM8, A0A0E0KWS1, A0A0E0KWW5, A0A0E0KY71, A0A0E0KYE3, A0A0E0KYQ3, A0A0E0KZV5, A0A0E0KZX3, A0A0E0L246, A0A0E0L2A4, A0A0E0L4I2, A0A0E0L8F5, A0A0E0LHM9, A0A0E0LKA3, A0A0E0LMI0, A0A0E0LNB2, A0A0E0LNJ3, A0A0E0LP85, A0A0E0LTZ2, A0A0E0LU12, A0A0E0LY91, A0A0E0M1D4, A0A0E0M3V4, A0A0E0M650, A0A0E0M7D6, A0A0E0MCU7, A0A0E0MFE2, A0A0E0MI17, A0A0E0MI49, A0A0E0MJD1, A0A0E0MKB2, A0A0E0MNJ0, A0A0E0MP06
Mixed, incl. Transcription factor TFIIH holo complex, and Transcription factor TFIIF complex: A0A0E0JMQ2, A0A0E0JP98, A0A0E0JUZ1, A0A0E0K9H0, A0A0E0K9Z6, A0A0E0KA18, A0A0E0KBC4, A0A0E0KIT0, A0A0E0KLI8, A0A0E0KSM8, A0A0E0KWS1, A0A0E0KWW5, A0A0E0KYE3, A0A0E0KZV5, A0A0E0KZX3, A0A0E0L246, A0A0E0L4I2, A0A0E0L8F5, A0A0E0LMI0, A0A0E0LTZ2, A0A0E0LU12, A0A0E0M1D4, A0A0E0M3V4, A0A0E0M650, A0A0E0M7D6, A0A0E0MFE2, A0A0E0MI49, A0A0E0MJD1
Transcription factor TFIIH holo complex, and Transcription factor TFIIF complex: A0A0E0JMQ2, A0A0E0JP98, A0A0E0JUZ1, A0A0E0KBC4, A0A0E0KIT0, A0A0E0KSM8, A0A0E0KWW5, A0A0E0KYE3, A0A0E0KZX3, A0A0E0L246, A0A0E0LMI0, A0A0E0LTZ2, A0A0E0M1D4, A0A0E0M7D6, A0A0E0MI49, A0A0E0MJD1
Transcription factor TFIIH holo complex, and Transcription factor TFIIE complex: A0A0E0JUZ1, A0A0E0KIT0, A0A0E0KSM8, A0A0E0KWW5, A0A0E0KYE3, A0A0E0L246, A0A0E0LMI0, A0A0E0LTZ2, A0A0E0M1D4, A0A0E0M7D6, A0A0E0MJD1
Transcription factor TFIIH core complex: A0A0E0JUZ1, A0A0E0KSM8, A0A0E0KWW5, A0A0E0KYE3, A0A0E0LTZ2
Mixed, incl. CDK-activating kinase assembly factor MAT1, and Transcription factor TFIIF complex: A0A0E0K9H0, A0A0E0KLI8, A0A0E0KWS1, A0A0E0KZV5, A0A0E0L4I2, A0A0E0L8F5, A0A0E0LU12, A0A0E0M3V4, A0A0E0M650, A0A0E0MFE2
Transcription factor TFIIF complex, and Transcription factor TFIIE complex: A0A0E0K9H0, A0A0E0KLI8, A0A0E0L4I2, A0A0E0LU12, A0A0E0M650
RNA polymerase II, core complex, and RNA polymerase Rpb7-like , N-terminal: A0A0E0JPZ3, A0A0E0JUN9, A0A0E0K4M8, A0A0E0KGT9, A0A0E0KY71, A0A0E0KYQ3, A0A0E0L2A4, A0A0E0LHM9, A0A0E0LKA3, A0A0E0LNB2, A0A0E0LNJ3, A0A0E0LP85, A0A0E0LY91, A0A0E0MCU7, A0A0E0MKB2, A0A0E0MNJ0
RNA polymerase II, core complex: A0A0E0JPZ3, A0A0E0JUN9, A0A0E0KGT9, A0A0E0L2A4, A0A0E0LHM9, A0A0E0LKA3, A0A0E0LNB2, A0A0E0LNJ3, A0A0E0LY91, A0A0E0MKB2, A0A0E0MNJ0
Mixed, incl. RNA polymerase, RBP11-like subunit, and tRNA transcription: A0A0E0JUN9, A0A0E0LHM9, A0A0E0LKA3, A0A0E0LNJ3, A0A0E0LY91, A0A0E0MKB2
Transcription factor TFIID complex: A0A0E0JI08, A0A0E0JJF7, A0A0E0JLS3, A0A0E0JMF8, A0A0E0JQZ7, A0A0E0JRA1, A0A0E0K335, A0A0E0KEX7, A0A0E0KFG1, A0A0E0KG67, A0A0E0KXK7, A0A0E0L0M7, A0A0E0L180, A0A0E0LDZ0, A0A0E0LE17, A0A0E0LIB6, A0A0E0M134, A0A0E0M1J0, A0A0E0MNW6
Transcription factor TFIID complex, and Transcription factor TFIIA complex: A0A0E0JI08, A0A0E0JJF7, A0A0E0JLS3, A0A0E0JMF8, A0A0E0JQZ7, A0A0E0JRA1, A0A0E0K335, A0A0E0KFG1, A0A0E0KXK7, A0A0E0L0M7, A0A0E0LDZ0, A0A0E0M134, A0A0E0M1J0
Transcription factor TFIID complex: A0A0E0JI08, A0A0E0JJF7, A0A0E0JMF8, A0A0E0LDZ0, A0A0E0M134, A0A0E0M1J0
Mixed, incl. Regulation of secondary metabolite biosynthetic process, and Cellular response to salicylic acid stimulus: A0A0E0KB78, A0A0E0KE13, A0A0E0KH47, A0A0E0M024, A0A0E0M317
RNA Polymerase III Transcription, and RNA polymerase Rpb2, domain 2 superfamily: A0A0E0JJP8, A0A0E0JME9, A0A0E0JZ08, A0A0E0K0A9, A0A0E0K3H4, A0A0E0K415, A0A0E0K4N1, A0A0E0KCG8, A0A0E0KEU7, A0A0E0KFX4, A0A0E0KHP2, A0A0E0KI55, A0A0E0KLI4, A0A0E0KNL8, A0A0E0KNM3, A0A0E0KPY3, A0A0E0KQN0, A0A0E0KS38, A0A0E0KS80, A0A0E0KVU5, A0A0E0L0R9, A0A0E0L8D4, A0A0E0LDA0, A0A0E0LDG9, A0A0E0LEX4, A0A0E0LF42, A0A0E0LN66, A0A0E0LN67, A0A0E0LRS1, A0A0E0LSR0, A0A0E0LT30, A0A0E0LUS7, A0A0E0LXA5, A0A0E0M978, A0A0E0MCC5, A0A0E0MDD5, A0A0E0MDX2, A0A0E0MEK7, A0A0E0MJI0, A0A0E0MK23, A0A0E0MKI5, A0A0E0MLL2, A0A0E0MMH8, A0A0E0MN61, A0A0E0MN90
RNA polymerase III complex, and RNA Polymerase I Transcription Initiation: A0A0E0JME9, A0A0E0JZ08, A0A0E0K0A9, A0A0E0K3H4, A0A0E0K4N1, A0A0E0KCG8, A0A0E0KEU7, A0A0E0KFX4, A0A0E0KHP2, A0A0E0KI55, A0A0E0KLI4, A0A0E0KPY3, A0A0E0KQN0, A0A0E0KS38, A0A0E0KS80, A0A0E0KVU5, A0A0E0L0R9, A0A0E0L8D4, A0A0E0LDA0, A0A0E0LDG9, A0A0E0LEX4, A0A0E0LF42, A0A0E0LN66, A0A0E0LN67, A0A0E0LRS1, A0A0E0LSR0, A0A0E0LT30, A0A0E0LUS7, A0A0E0M978, A0A0E0MCC5, A0A0E0MDD5, A0A0E0MDX2, A0A0E0MJI0, A0A0E0MK23, A0A0E0MKI5, A0A0E0MLL2, A0A0E0MMH8, A0A0E0MN61, A0A0E0MN90
RNA polymerase III complex, and RNA Polymerase I Transcription Initiation: A0A0E0JME9, A0A0E0JZ08, A0A0E0K0A9, A0A0E0K3H4, A0A0E0K4N1, A0A0E0KCG8, A0A0E0KEU7, A0A0E0KFX4, A0A0E0KHP2, A0A0E0KI55, A0A0E0KLI4, A0A0E0KPY3, A0A0E0KS38, A0A0E0KS80, A0A0E0KVU5, A0A0E0L0R9, A0A0E0LDA0, A0A0E0LDG9, A0A0E0LEX4, A0A0E0LF42, A0A0E0LN66, A0A0E0LN67, A0A0E0LSR0, A0A0E0LT30, A0A0E0M978, A0A0E0MCC5, A0A0E0MDD5, A0A0E0MDX2, A0A0E0MJI0, A0A0E0MKI5, A0A0E0MLL2, A0A0E0MMH8, A0A0E0MN61, A0A0E0MN90
RNA polymerase III complex: A0A0E0JME9, A0A0E0JZ08, A0A0E0K0A9, A0A0E0K3H4, A0A0E0K4N1, A0A0E0KEU7, A0A0E0KFX4, A0A0E0KHP2, A0A0E0KLI4, A0A0E0KPY3, A0A0E0KS38, A0A0E0KS80, A0A0E0KVU5, A0A0E0LDA0, A0A0E0LF42, A0A0E0LT30, A0A0E0MDD5, A0A0E0MDX2, A0A0E0MJI0, A0A0E0MKI5, A0A0E0MMH8, A0A0E0MN90
RNA polymerase III complex: A0A0E0JME9, A0A0E0JZ08, A0A0E0K3H4, A0A0E0KEU7, A0A0E0KFX4, A0A0E0KLI4, A0A0E0KPY3, A0A0E0KS80, A0A0E0LDA0, A0A0E0LT30, A0A0E0MDD5, A0A0E0MDX2, A0A0E0MMH8
DNA-directed RNA polymerase: A0A0E0JME9, A0A0E0K3H4, A0A0E0KEU7, A0A0E0KS80, A0A0E0MMH8
Mixed, incl. RNA polymerase, RBP11-like subunit, and RNA polymerase subunit 8: A0A0E0K4N1, A0A0E0KHP2, A0A0E0KVU5, A0A0E0LF42, A0A0E0MJI0, A0A0E0MKI5, A0A0E0MN90
Mixed, incl. RPA43, OB domain, and Transcription initiation from RNA polymerase I promoter: A0A0E0KI55, A0A0E0LDG9, A0A0E0LEX4, A0A0E0M978, A0A0E0MN61
Mixed, incl. SANT associated, and RPA43, OB domain: A0A0E0KQN0, A0A0E0L8D4, A0A0E0LRS1, A0A0E0LUS7, A0A0E0MK23
